Cell cycle organisation > mitosis and meiosis > meiotic recombination
Zoysia japonica ssp. nagirizaki, MapMan bin assignment (PLAZA 5.0)

Identifier: 13.3.5
Parent bin: Cell cycle organisation > mitosis and meiosis
Child terms with annotated genes: Cell cycle organisation > mitosis and meiosis > meiotic recombination > meiotic initiation (5); Cell cycle organisation > mitosis and meiosis > meiotic recombination > meiotic double strand break initiation (6); Cell cycle organisation > mitosis and meiosis > meiotic recombination > meiotic double strand break processing (4); Cell cycle organisation > mitosis and meiosis > meiotic recombination > DNA strand exchange (9); Cell cycle organisation > mitosis and meiosis > meiotic recombination > meiotic crossover (15); Cell cycle organisation > mitosis and meiosis > meiotic recombination > meiotic exit (2)

Cell cycle organisation > mitosis and meiosis > meiotic recombination > meiotic initiation (5):
Zjn_sc00008.1.g08550.1.sm.mk, Zjn_sc00014.1.g09550.1.sm.mk, Zjn_sc00033.1.g01730.1.am.mk, Zjn_sc00065.1.g00720.1.sm.mk, Zjn_sc00088.1.g00800.1.am.mkhc

Cell cycle organisation > mitosis and meiosis > meiotic recombination > meiotic double strand break initiation (6):
Zjn_sc00008.1.g01090.1.sm.mk, Zjn_sc00028.1.g04360.1.sm.mk, Zjn_sc00037.1.g04590.1.sm.mkhc, Zjn_sc00050.1.g00670.1.sm.mkhc, Zjn_sc00068.1.g03780.1.sm.mkhc, Zjn_sc00078.1.g03030.1.am.mk

Cell cycle organisation > mitosis and meiosis > meiotic recombination > meiotic double strand break processing (4):
Zjn_sc00017.1.g06500.1.sm.mk, Zjn_sc00004.1.g11080.1.am.mkhc, Zjn_sc00017.1.g05190.1.am.mkhc, Zjn_sc00069.1.g01620.1.sm.mk

Cell cycle organisation > mitosis and meiosis > meiotic recombination > DNA strand exchange (9):
Zjn_sc00005.1.g08910.1.sm.mkhc, Zjn_sc00002.1.g10350.1.sm.mkhc, Zjn_sc00043.1.g01770.1.sm.mkhc, Zjn_sc00035.1.g00610.1.sm.mkhc, Zjn_sc00007.1.g00210.1.sm.mk, Zjn_sc00019.1.g02320.1.am.mk, Zjn_sc00007.1.g03130.1.sm.mkhc, Zjn_sc00017.1.g03000.1.sm.mk, Zjn_sc00028.1.g02140.1.sm.mk

Cell cycle organisation > mitosis and meiosis > meiotic recombination > meiotic crossover (15):
- Zjn_sc00047.1.g02230.1.sm.mkhc
- Zjn_sc00008.1.g07450.1.sm.mk
- Zjn_sc00012.1.g00480.1.am.mkhc
- Zjn_sc00144.1.g00210.1.es.mkhc
- Zjn_sc00234.1.g00010.1.sm.mk
- Zjn_sc00006.1.g04750.1.am.mk
- Zjn_sc00001.1.g04160.1.sm.mkhc
- Zjn_sc00004.1.g02570.1.sm.mkhc
- Zjn_sc00009.1.g03950.1.am.mk
- Zjn_sc00021.1.g02420.1.sm.mkhc
- Zjn_sc00013.1.g00480.1.sm.mkhc
- Zjn_sc00090.1.g00650.1.cf.mkhc
- Zjn_sc00006.1.g01790.1.sm.mkhc
- Zjn_sc00148.1.g00780.1.am.mk
- Zjn_sc00012.1.g08180.1.am.mkhc

Cell cycle organisation > mitosis and meiosis > meiotic recombination > meiotic exit (2):
Zjn_sc00122.1.g00270.1.sm.mk, Zjn_sc00063.1.g02840.1.sm.mk
